Organism: Marchantia polymorpha
Source: MapMan bin assignment (MapMan store resource 538)

Genes assigned to this bin (2):
- mapoly0015s0043
- mapoly0134s0030

MapMan bin: Protein homeostasis > ubiquitin-proteasome system > ubiquitin-fold protein deconjugation > ubiquitin deconjugation > UBP deubiquitinase activities > deubiquitinase (UBP6-7)
Identifier: 19.2.3.1.1.4
Parent bin: Protein homeostasis > ubiquitin-proteasome system > ubiquitin-fold protein deconjugation > ubiquitin deconjugation > UBP deubiquitinase activities
